Nitrogen metabolism in Halomonas chromatireducens AGD 8 3
Subsystem of EMBL GEMs Halomonas chromatireducens AGD 8 3, a genome-scale metabolic model of Halomonas chromatireducens AGD 8 3. It holds 14 reactions and 12 genes.
The model file names no subsystems; reactions are grouped by the subsystem or pathway that their identifiers have in BiGG, VMH, KEGG or MetaCyc, so a group may be only a fragment of its pathway.

- Agmatine + H2O → H+ + Ammonium + N-Carbamoylputrescine in the cytosol. Agmatine deaminase (EC 3.5.3.12), encoded by WP_066446508.1.
- 2 H+ + 2 H2O + N-Carbamoylputrescine → Bicarbonate + Ammonium + Putrescine in the cytosol. N-carbamoylputrescine amidohydrolase, encoded by WP_066446505.1.
- Cyanate + 3 H+ + Bicarbonate → 2 CO2 + Ammonium in the cytosol. Cyanate aminohydrolase (EC 4.2.1.104), no gene assigned.
- Allantoin + H2O → Allantoate + H+ in the cytosol. Allantoinase (EC 3.5.2.5), encoded by WP_066445739.1 or WP_066447949.1.
- CO2 + 5,10-Methylenetetrahydrofolate + NADH + Ammonium → Glycine + NAD+ + 5,6,7,8-Tetrahydrofolate in the cytosol. GLYCL 2 (EC 2.1.2.10), encoded by WP_066444481.1.
- Ubiquinol-8 [cytosol] + Nitrate [periplasm] → Ubiquinone-8 [cytosol] + H2O [periplasm] + Nitrite [periplasm]. Nitrate reductase (Ubiquinol-8), encoded by WP_066449308.1 and WP_066449310.1 and WP_066449314.1.
- Menaquinol 8 [cytosol] + Nitrate [periplasm] → Menaquinone 8 [cytosol] + H2O [periplasm] + Nitrite [periplasm]. Nitrate reductase (Menaquinol-8) (periplasm) (EC 1.7.99.4), encoded by WP_066449308.1 and WP_066449310.1 and WP_066449314.1.
- NADH + 2 Nitric oxide + 2 O2 → H+ + NAD+ + 2 Nitrate in the cytosol. Nitric oxide dioxygenase (EC 1.14.12.17), encoded by WP_066447615.1.
- 2 H+ + Nitrate + 2 Reduced ferredoxin → H2O + Nitrite + 2 Oxidized ferredoxin in the cytosol. Ferredoxin-nitrate reductase (EC 1.7.7.2), encoded by WP_066447787.1.
- 4 H+ [cytosol] + Nitrate [cytosol] + 2 Ferrocytochrome C [cytosol] → H2O [cytosol] + Nitrite [cytosol] + 2 H+ [periplasm] + 2 Ferricytochrome c [cytosol]. Nitrate reductase (Cytochrome c) periplasmic, no gene assigned.
- NADPH + 2 Nitric oxide + 2 O2 → H+ + NADP+ + 2 Nitrate in the cytosol. Nitric oxide dioxygenase (EC 1.14.12.17), encoded by WP_066447615.1.
- Menaquinol 8 [cytosol] + 2 Nitric oxide [periplasm] → Menaquinone 8 [cytosol] + H2O [periplasm] + Nitrous oxide [periplasm]. Nitric Oxide reductase (cytochrome b) periplasmic, encoded by WP_066447641.1.
- H2O + O2 + Phenethylamine → Hydrogen peroxide + Ammonium + Phenylacetaldehyde in the periplasm. Phenethylamine oxidase (EC 1.4.3.6), no gene assigned.
- 2 H+ + H2O + (-)-Ureidoglycolate → CO2 + Glyoxylate + 2 Ammonium in the cytosol. Ureidoglycolate hydrolase (EC 3.5.3.19), encoded by WP_066447945.1.